Organism: Leucobacter komagatae. Proteins placed by automatic annotation (unreviewed entries).

Sub-pathway: thiamine diphosphate from thiamine phosphate
Step 1 of 1: thiamine-phosphate kinase (EC 2.7.4.16). Genes: thiL (FB468_0850, A0A542Y448)
  thiamine phosphate + ATP = thiamine diphosphate + ADP [RHEA:15913]

Pathway: thiamine diphosphate biosynthesis (cofactor biosynthesis) in Leucobacter komagatae.
